MapMan bin: RNA processing > RNA 3'-end polyadenylation > poly(A) RNA polymerase
Species: Chondrus crispus
Database: MapMan bin assignment (Mercator4 X4, Ensembl Plants 39)
Identifier: 16.2.1
Parent bin: RNA processing > RNA 3'-end polyadenylation

Genes assigned to this bin (1):
- CHC_T00010036001 (Poly(A) polymerase)
